Aeromonas_bestiarum_S6_bc6__testmultiplegenomes_RAST_fbamodel_SEED_model (TheMEMOLab/SalmonMicrobialGenomeAtlas_SMGA): genome-scale metabolic model of Aeromonas bestiarum
File Aeromonas_bestiarum_S6_bc6__testmultiplegenomes.RAST.fbamodel.sbml in the GitHub repository TheMEMOLab/SalmonMicrobialGenomeAtlas_SMGA.

The model has 1422 reactions, 1357 metabolites and 1114 genes. Metabolites by compartment: cytosol_0 1107, extracellular_0 250.
The model file names no subsystems; reactions are grouped by the subsystem or pathway that their identifiers have in BiGG, VMH, KEGG or MetaCyc, so a group may be only a fragment of its pathway.

Subsystems (reactions, genes):
- Reactions with no subsystem: 313, 254
- Transport: 163, 258
- Exchange and demand reactions: 128, 0
- Purine metabolism: 78, 64
- Pyrimidine metabolism: 68, 41
- Fatty acid biosynthesis: 35, 24
- Glycine, serine and threonine metabolism: 25, 38
- Arginine and proline metabolism: 24, 34
- Glycolysis / Gluconeogenesis: 21, 37
- Porphyrin and chlorophyll metabolism: 21, 17
- Cysteine and methionine metabolism: 21, 20
- Alanine, aspartate and glutamate metabolism: 20, 40
- Lipopolysaccharide biosynthesis: 20, 21
- Phenylalanine, tyrosine and tryptophan biosynthesis: 19, 19
- Ubiquinone and other terpenoid-quinone biosynthesis: 18, 22
- Nicotinate and nicotinamide metabolism: 17, 23
- Valine, leucine and isoleucine degradation: 17, 19
- Pentose phosphate pathway: 16, 14
- Histidine metabolism: 15, 15
- Fatty acid elongation: 14, 9
- Amino sugar and nucleotide sugar metabolism: 14, 15
- Fructose and mannose metabolism: 13, 10
- Pantothenate and CoA biosynthesis: 13, 9
- Fatty Acid Degradation: 12, 11
- Folate biosynthesis: 12, 13
- Vitamin B6 metabolism: 12, 12
- Lysine biosynthesis: 12, 9
- Citrate cycle (TCA cycle): 11, 10
- Valine, leucine and isoleucine biosynthesis: 11, 14
- Pyruvate metabolism: 10, 15
- Propanoate metabolism: 10, 14
- Pentose and glucuronate interconversions: 10, 9
- Terpenoid backbone biosynthesis: 10, 7
- Riboflavin metabolism: 9, 8
- Starch and sucrose metabolism: 9, 9
- One carbon pool by folate: 9, 9
- Glyoxylate and dicarboxylate metabolism: 8, 12
- Galactose metabolism: 8, 12
- Thiamine metabolism: 8, 5
- biotin biosynthesis I: 8, 11
- Methane metabolism: 7, 7
- Nitrogen metabolism: 7, 10
- Peptidoglycan biosynthesis: 7, 5
- Streptomycin biosynthesis: 6, 10
- Glutathione metabolism: 6, 12
- Biotin metabolism: 6, 5
- molybdenum cofactor biosynthesis: 6, 7
- Phenylalanine metabolism: 5, 13
- Glycerophospholipid metabolism: 5, 5
- superpathway of chorismate metabolism: 5, 4
- Glycerolipid metabolism: 4, 8
- beta-Alanine metabolism: 4, 8
- Carbon fixation in photosynthetic organisms: 3, 3
- Lysine degradation: 3, 3
- Sulfur metabolism: 3, 7
- D-Glutamine and D-glutamate metabolism: 3, 3
- glycerol-3-phosphate to cytochrome bo oxidase electron transfer: 2, 4
- Taurine and hypotaurine metabolism: 2, 3
- Carbon fixation pathways in prokaryotes: 2, 5
- aerobic respiration I (cytochrome c): 2, 12
- Butanoate metabolism: 2, 7
- Lipid A-core biosynthesis (E. coli K-12): 2, 4
- 2-deoxy-D-glucose 6-phosphate degradation: 2, 2
- Inositol phosphate metabolism: 2, 1
- Tyrosine metabolism: 2, 2
- Lipoic acid metabolism: 2, 2
- Tryptophan metabolism: 2, 1
- adenosylcobalamin biosynthesis II (aerobic): 2, 3
- D-Alanine metabolism: 2, 3
- Synthesis and degradation of ketone bodies: 2, 2
- long-chain fatty acid activation: 2, 5
- thiazole biosynthesis II (aerobic bacteria): 2, 2
- bis(guanylyl molybdenum cofactor) biosynthesis: 2, 1
- (aminomethyl)phosphonate degradation: 1, 2
- mixed acid fermentation: 1, 4
- glycerol degradation I: 1, 1
- superoxide radicals degradation: 1, 2
- ATP biosynthesis: 1, 9
- superpathway of methylglyoxal degradation: 1, 1
- sedoheptulose bisphosphate bypass: 1, 1
- methanogenesis from H2 and CO2: 1, 1
- Biosynthesis of siderophore group nonribosomal peptides: 1, 4
- S-adenosyl-L-methionine cycle I: 1, 1
- superpathway of (Kdo)2-lipid A biosynthesis: 1, 1
- spermine and spermidine degradation I: 1, 1
- sporopollenin precursors biosynthesis: 1, 1
- Cyanoamino acid metabolism: 1, 1
- L-lysine biosynthesis I: 1, 2
- superpathway of phospholipid biosynthesis I (bacteria): 1, 1
- Butirosin and neomycin biosynthesis: 1, 1
- rubber biosynthesis: 1, 1
- glycerol degradation V: 1, 4
- formaldehyde oxidation II (glutathione-dependent): 1, 1
- Geraniol degradation: 1, 1
- Biosynthesis of unsaturated fatty acids: 1, 1
- ophiobolin F biosynthesis: 1, 1
- phenylmercury acetate degradation: 1, 1
- Selenocompound metabolism: 1, 1
- L-valine degradation I: 1, 1
- Aminobenzoate degradation: 1, 2
- superpathway of histidine, purine, and pyrimidine biosynthesis: 1, 1
- 9-decynoate biosynthesis: 1, 3
- superpathway of purine nucleotides de novo biosynthesis II: 1, 1
- Benzoate degradation: 1, 2
- aminopropanol phosphate biosynthesis II: 1, 1
- superpathway of fucose and rhamnose degradation: 1, 1
- thiamine diphosphate biosynthesis I (E. coli): 1, 1
- L-lysine degradation VII: 1, 0
- cytidylyl molybdenum cofactor biosynthesis: 1, 1
- prenylated FMNH2 biosynthesis: 1, 1
- biotin biosynthesis II: 1, 1
- thiazole biosynthesis I (facultative anaerobic bacteria): 1, 1
- guanylyl molybdenum cofactor biosynthesis: 1, 1
- pyruvate fermentation to acetate and lactate I: 1, 3
- bis(tungstenpterin) cofactor biosynthesis: 1, 3
- methylerythritol phosphate pathway I: 1, 1
- lipoate biosynthesis and incorporation III (Bacillus): 1, 1
- glycogen degradation I: 1, 1
- iron reduction and absorption: 1, 0

Biomass reaction GramNegativeBiomass auto biomass: 0.154519 L-Phenylalanine + 0.00280616 NADP + 0.00280616 Menaquinone 8 + 0.00280616 fe3 + 0.0792636 L-Histidine + 0.0311453 Stearoylcardiolipin (B. subtilis) + 0.219088 L-Glutamine + 0.127801 L-Methionine + 0.00280616 CoA + 0.0250106 core oligosaccharide lipid A + 0.00280616 Ca2+ + 0.352233 L-Valine + 0.179456 L-Serine + 0.00280616 TPP + 0.0472019 L-Tryptophan + 0.0841036 CTP + 0.00280616 Pyridoxal phosphate + 0.0311453 phosphatidylethanolamine dioctadecanoyl + 0.00280616 Cl- + 0.0908319 UTP + 0.0128473 dATP + 0.211073 L-Threonine + 0.0250106 Bactoprenyl diphosphate + 0.00280616 S-Adenosyl-L-methionine + 0.00280616 K+ + 0.200831 L-Aspartate + 0.0761465 L-Cysteine + 0.00280616 Spermidine + 0.00280616 Heme + 40.1102 ATP + 0.0250106 Peptidoglycan polymer (n subunits) + 0.200831 L-Asparagine + 0.00280616 Mn2+ + 0.00280616 2-Demethylmenaquinone 8 + 0.00280616 Zn2+ + 0.246697 L-Arginine + 0.0191908 dGTP + 0.0128473 TTP + 0.00280616 Putrescine + 0.00280616 Mg + 0.00280616 Sulfate + 0.00280616 Calomide + DNA replication + 0.120677 L-Tyrosine + 0.219088 L-Glutamate + 0.50987 Glycine + 0.00280616 Riboflavin + 0.00280616 NAD + Protein biosynthesis + 0.00280616 ACP + 35.5403 H2O + 0.00280616 Ubiquinone-8 + 0.00280616 Tetrahydrofolate + 0.285438 L-Lysine + 0.0191908 dCTP + 0.00280616 UDP-N-acetylglucosamine + 0.00280616 Co2+ + 0.427934 L-Alanine + 0.00280616 10-Formyltetrahydrofolate + 0.0311453 Phosphatidylglycerol dioctadecanoyl + 0.135407 GTP + 0.00280616 FMN + 0.184355 L-Proline + 0.241799 L-Isoleucine + 0.375389 L-Leucine + 0.00280616 Fe2+ + 0.00280616 Siroheme + 0.00280616 Cu2+ + 0.00280616 BIOT + 0.00280616 5-Methyltetrahydrofolate + RNA transcription + 0.00280616 FAD + 0.00280616 GSH => 0.00280616 Cobinamide + 0.484594 PPi + 40 H+ + 0.00280616 apo-ACP + 0.00280616 Dimethylbenzimidazole + Biomass + 39.9972 Phosphate + 0.0250106 Peptidoglycan polymer (n-1 subunits) + 40 ADP